Phenylalanine and tyrosine metabolism

Organism: Gallus gallus
Source: Reactome R-GGA-8963691; GO: aromatic amino acid metabolic process (GO:0009072)

Inferred computationally, by protein orthology, from the curated human pathway; names of forms and residue numbers follow that pathway's proteins.

Part of: Amino acid and derivative metabolism
Sub-pathways:
- Tyrosine catabolism
- Phenylalanine metabolism

Members (sub-pathways included) (8): ASRGL1, FAH, GSTZ1, HGD, HPD, KYAT1, PAH, QDPR